# Phenylalanine, tyrosine and tryptophan biosynthesis - Protobothrops mucrosquamatus (Taiwan habu)
KEGG pathway pmur00400
Organism: Protobothrops mucrosquamatus (Taiwan habu) (Eukaryotes > Animals > Reptiles > Squamata)
The steps and any description are KEGG's general ones. This genome's genes are matched to them by orthology.
Class: Metabolism > Amino acid metabolism

[Reactions]
* Phenylpyruvate <=> L-Phenylalanine. L-Phenylalanine + 2-Oxoglutarate <=> Phenylpyruvate + L-Glutamate (R00694, EC 2.6.1.1, 2.6.1.5). Catalysed by tyrosine aminotransferase: TAT (107283554); aspartate aminotransferase, cytoplasmic: GOT1 (107287734), GOT1L1 (107296750); aspartate aminotransferase, mitochondrial: GOT2 (107284164).
* 3-(4-Hydroxyphenyl)pyruvate <=> L-Tyrosine. L-Tyrosine + 2-Oxoglutarate <=> 3-(4-Hydroxyphenyl)pyruvate + L-Glutamate (R00734, EC 2.6.1.1, 2.6.1.5). Catalysed by tyrosine aminotransferase: TAT; aspartate aminotransferase, cytoplasmic: GOT1, GOT1L1; aspartate aminotransferase, mitochondrial: GOT2.
* L-Phenylalanine => Phenylpyruvate. L-Phenylalanine + H2O + Oxygen <=> Phenylpyruvate + Ammonia + Hydrogen peroxide (R00689, EC 1.4.3.2). Catalysed by L-amino-acid oxidase: 107289616, 107292853.
* L-Phenylalanine => L-Tyrosine. Tetrahydrobiopterin + L-Phenylalanine + Oxygen <=> Dihydrobiopterin + L-Tyrosine + H2O (R01795, EC 1.14.16.1). Catalysed by phenylalanine-4-hydroxylase: PAH (107289467).
* L-Tyrosine => 3-(4-Hydroxyphenyl)pyruvate. L-Tyrosine + H2O + Oxygen <=> 3-(4-Hydroxyphenyl)pyruvate + Ammonia + Hydrogen peroxide (R00729, EC 1.4.3.2). Catalysed by L-amino-acid oxidase: 107289616, 107292853.
